Gemmobacter-aquarius (paromita98/RECONSTRUCTION-OF-GENOME-SCALE-METABOLIC-MODEL): cutin biosynthesis
Organism: Paragemmobacter aquarius
47 reactions.

reaction | equation | compartment | EC | gene rule | PMID
rxn00873_c0: Butanoate:CoA ligase (AMP-forming) | ATP + CoA + Butyrate -> PPi + H+ + AMP + Butyryl-CoA | cytosol | 6.2.1.3 | - | -
rxn05247_c0: FACOAL140(ISO) | ATP + CoA + fa1 -> PPi + AMP + fa1coa | cytosol | 6.2.1.3 | - | -
rxn05248_c0: FACOAL150(anteiso) | ATP + CoA + fa4 -> PPi + AMP + fa4coa | cytosol | 6.2.1.3 | - | -
rxn05249_c0: FACOAL150(ISO) | ATP + CoA + fa3 -> PPi + AMP + fa3coa | cytosol | 6.2.1.3 | - | -
rxn05250_c0: FACOAL160(ISO) | ATP + CoA + fa6 -> PPi + AMP + fa6coa | cytosol | 6.2.1.3 | - | -
rxn05251_c0: FACOAL170(anteiso) | ATP + CoA + fa12 -> PPi + AMP + fa12coa | cytosol | 6.2.1.3 | - | -
rxn05252_c0: FACOAL170(ISO) | ATP + CoA + fa11 -> PPi + AMP + fa11coa | cytosol | 6.2.1.3 | - | -
rxn08448_c0: fatty-acid-CoA ligase (decanoate transport via vectoral Co-A coupling) | ATP [cytosol] + CoA [cytosol] + H+ [extracellular space] + Decanoate [extracellular space] -> PPi [cytosol] + 2 H+ [cytosol] + AMP [cytosol] + Decanoyl-CoA [cytosol] | several | 6.2.1.3 | - | -
rxn08439_c0: decanoyl-CoA hydrolase | H2O + Decanoyl-CoA -> H+ + CoA + Decanoate | cytosol | 3.1.2.2 | - | -
rxn09453_c0: fatty-acid--CoA ligase (decanoate), peroxisomal | ATP + CoA + Decanoate -> PPi + H+ + AMP + Decanoyl-CoA | cytosol | 6.2.1.3 | - | -
rxn08449_c0: fatty-acid-CoA ligase (dodecanoate transport via vectoral Co-A coupling) | ATP [cytosol] + CoA [cytosol] + H+ [extracellular space] + ddca [extracellular space] -> PPi [cytosol] + 2 H+ [cytosol] + AMP [cytosol] + Lauroyl-CoA [cytosol] | several | 6.2.1.3 | - | -
rxn08440_c0: lauroyl-CoA hydrolase | H2O + Lauroyl-CoA -> H+ + CoA + ddca | cytosol | 3.1.2.2 | - | -
rxn09452_c0: acyl-coenzyme A ligase | ATP + CoA + ddca -> PPi + H+ + AMP + Lauroyl-CoA | cytosol | 6.2.1.3 | - | -
rxn08450_c0: fatty-acid-CoA ligase (tetradecanoate transport via vectoral Co-A coupling) | ATP [cytosol] + CoA [cytosol] + H+ [extracellular space] + Myristic acid [extracellular space] -> PPi [cytosol] + 2 H+ [cytosol] + AMP [cytosol] + Myristoyl-CoA [cytosol] | several | 6.2.1.3 | - | -
rxn08441_c0: myristoyl-CoA hydrolase | H2O + Myristoyl-CoA -> H+ + CoA + Myristic acid | cytosol | 3.1.2.2 | - | -
rxn05736_c0: acyl-coenzyme A ligase | ATP + CoA + Myristic acid -> PPi + H+ + AMP + Myristoyl-CoA | cytosol | 6.2.1.3 | - | -
rxn08451_c0: fatty-acid-CoA ligase (tetradecenoate transport via vectoral Co-A coupling) | ATP [cytosol] + CoA [cytosol] + H+ [extracellular space] + tetradecenoate [extracellular space] -> PPi [cytosol] + H+ [cytosol] + AMP [cytosol] + Tetradecenoyl-CoA [cytosol] | several | 6.2.1.3 | - | -
rxn08452_c0: fatty-acid-CoA ligase (hexadecanoate transport via vectoral Co-A coupling) | ATP [cytosol] + CoA [cytosol] + H+ [extracellular space] + Palmitate [extracellular space] -> PPi [cytosol] + 2 H+ [cytosol] + AMP [cytosol] + Palmitoyl-CoA [cytosol] | several | 6.2.1.3 | - | -
rxn00943_c0: Palmitoyl-CoA hydrolase | H2O + Palmitoyl-CoA -> H+ + CoA + Palmitate | cytosol | 3.1.2.2 | - | -
rxn00947_c0: Palmitate:CoA ligase (AMP-forming) | ATP + CoA + Palmitate -> PPi + H+ + AMP + Palmitoyl-CoA | cytosol | 6.2.1.3 | - | -
rxn08453_c0: fatty-acid-CoA ligase (hexadecenoate transport via vectoral Co-A coupling) | ATP [cytosol] + CoA [cytosol] + H+ [extracellular space] + hexadecenoate [extracellular space] -> PPi [cytosol] + H+ [cytosol] + AMP [cytosol] + Hexadecenoyl-CoA [cytosol] | several | 6.2.1.3 | - | -
rxn08454_c0: fatty-acid-CoA ligase (octadecanoate transport via vectoral Co-A coupling) | ATP [cytosol] + CoA [cytosol] + H+ [extracellular space] + ocdca [extracellular space] -> PPi [cytosol] + 2 H+ [cytosol] + AMP [cytosol] + strcoa [cytosol] | several | 6.2.1.3 | - | -
rxn08444_c0: Stearoyl-CoA hydrolase | H2O + strcoa -> H+ + CoA + ocdca | cytosol | 3.1.2.2 | - | -
rxn09449_c0: acyl-coenzyme A ligase | ATP + CoA + ocdca -> PPi + H+ + AMP + strcoa | cytosol | 6.2.1.3 | - | -
rxn08455_c0: fatty-acid-CoA ligase (octadecenoate transport via vectoral Co-A coupling) | ATP [cytosol] + CoA [cytosol] + H+ [extracellular space] + octadecenoate [extracellular space] -> PPi [cytosol] + H+ [cytosol] + AMP [cytosol] + Octadecenoyl-CoA [cytosol] | several | 6.2.1.3 | - | -
rxn08456_c0: fatty-acid-CoA ligase (hexanoate transport via vectoral Co-A coupling) | ATP [cytosol] + CoA [cytosol] + H+ [extracellular space] + Hexanoate [extracellular space] -> PPi [cytosol] + 2 H+ [cytosol] + AMP [cytosol] + Hexanoyl-CoA [cytosol] | several | 6.2.1.3 | - | -
rxn08457_c0: fatty-acid-CoA ligase (octanoate transport via vectoral Co-A coupling) | ATP [cytosol] + CoA [cytosol] + H+ [extracellular space] + octanoate [extracellular space] -> PPi [cytosol] + 2 H+ [cytosol] + AMP [cytosol] + Octanoyl-CoA [cytosol] | several | 6.2.1.3 | - | -
rxn09444_c0: octanoyl-CoA ligase | ATP + CoA + octanoate -> PPi + H+ + AMP + Octanoyl-CoA | cytosol | 6.2.1.3 | - | -
rxn09447_c0: fatty-acid--CoA ligase (octadecynoate) | ATP + CoA + octadecynoate -> PPi + AMP + Octadecynoyl-CoA | cytosol | 6.2.1.3 | - | -
rxn10019_c0: fatty-acid--CoA ligase (Iso-C16:1) | ATP + CoA + Fatty acid (Iso-C16:1) <-> PPi + H+ + AMP + Iso-C16:1 CoA | cytosol | 6.2.1.3 | - | -
rxn10020_c0: fatty-acid--CoA ligase (anteiso-C17:1) | ATP + CoA + Fatty acid (Anteiso-C17:1) <-> PPi + H+ + AMP + Anteiso-C17:1 CoA | cytosol | 6.2.1.3 | - | -
rxn10021_c0: fatty-acid--CoA ligase (Iso-C17:1) | ATP + CoA + Fatty acid (Iso-C17:1) <-> PPi + H+ + AMP + Iso-C17:1 CoA | cytosol | 6.2.1.3 | - | -
rxn10404_c0: fatty-acid--CoA ligase (Iso-C14:0) | ATP + CoA + fa1 -> PPi + AMP + Iso-C14:0 CoA | cytosol | 6.2.1.3 | - | -
rxn10405_c0: fatty-acid--CoA ligase (anteiso-C15:0) | ATP + CoA + fa4 -> PPi + AMP + Anteiso-C15:0 CoA | cytosol | 6.2.1.3 | - | -
rxn10406_c0: fatty-acid--CoA ligase (Iso-C15:0) | ATP + CoA + fa3 -> PPi + AMP + Iso-C15:0 CoA | cytosol | 6.2.1.3 | - | -
rxn10407_c0: fatty-acid--CoA ligase (Iso-C16:0) | ATP + CoA + fa6 -> PPi + AMP + Iso-C16:0 CoA | cytosol | 6.2.1.3 | - | -
rxn10409_c0: fatty-acid--CoA ligase (Iso-C17:0) | ATP + CoA + fa11 -> PPi + AMP + Iso-C17:0 CoA | cytosol | 6.2.1.3 | - | -
rxn11710_c0: Icosanoyl-CoA hydrolase | H2O + Icosanoyl-CoA -> 2 H+ + CoA + Arachidic acid | cytosol | 3.1.2.2 | - | -
rxn11711_c0: Oleoyl-CoA hydrolase | H2O + Oleoyl-CoA -> H+ + CoA + Oleate | cytosol | 3.1.2.2 | - | -
rxn12282_c0: acyl coa transferase (c18:1(c9)) | ATP + CoA + Oleate -> PPi + H+ + AMP + cis-octadec-9-enoyl-coa | cytosol | 6.2.1.3 | - | -
rxn11712_c0: Linoleoyl-CoA hydrolase | H2O + Linoleoyl-CoA -> 2 H+ + CoA + Linoleate | cytosol | 3.1.2.2 | - | -
rxn11713_c0: rxn11713 | H2O + alpha-Linolenoyl-CoA -> 2 H+ + CoA + Linolenate | cytosol | 3.1.2.2 | - | -
rxn11714_c0: rxn11714 | H2O + (5Z,8Z,11Z,14Z,17Z)-Icosapentaenoyl-CoA -> 2 H+ + CoA + Eicosapentaenoic acid | cytosol | 3.1.2.2 | - | -
rxn11715_c0: rxn11715 | H2O + (4Z,7Z,10Z,13Z,16Z,19Z)-Docosahexaenoyl-CoA -> 2 H+ + CoA + Docosahexaenoic acid | cytosol | 3.1.2.2 | - | -
rxn11716_c0: rxn11716 | H2O + gamma-Linolenoyl-CoA -> 2 H+ + CoA + Gamolenic acid | cytosol | 3.1.2.2 | - | -
rxn11717_c0: rxn11717 | H2O + 8,11,14-Icosatrienoyl-CoA -> 2 H+ + CoA + 8,11,14-Icosatrienoate | cytosol | 3.1.2.2 | - | -
rxn11718_c0: rxn11718 | H2O + Arachidonyl-CoA -> 2 H+ + CoA + Arachidonate | cytosol | 3.1.2.2 | - | -